LPS O-antigen biosynthesis in Vreelandella subglaciescola

Class: Bacterial outer membrane biogenesis. Proteins placed by automatic annotation (unreviewed entries).

Member: dTDP-4-dehydrorhamnose reductase (EC 1.1.1.133). Genes: SAMN05878437_0920 (A0A1M7FJE6)
  dTDP-beta-L-rhamnose + NADP(+) = dTDP-4-dehydro-beta-L-rhamnose + NADPH + H(+) [RHEA:21796]
